Organism: Pseudomonas fulva 12-X. Proteins placed by automatic annotation (unreviewed entries).

Sub-pathway: S-adenosyl-L-methionine from L-methionine
Step 1 of 1: methionine adenosyltransferase (EC 2.5.1.6). Genes: metK (Psefu_0342, F6AFY8)
  L-methionine + ATP + H2O = S-adenosyl-L-methionine + phosphate + diphosphate [RHEA:21080]

Pathway: S-adenosyl-L-methionine biosynthesis (amino-acid biosynthesis) in Pseudomonas fulva 12-X.
